A KEGG organism pathway
Organism: Rhodopseudomonas palustris BisB18 (Prokaryotes > Bacteria > Alphaproteobacteria > Rhodopseudomonas)
The steps and any description are KEGG's general ones. This genome's genes are matched to them by orthology.

Reactions
* Benzoyl phosphate => Benzoate. Benzoyl phosphate + H2O <=> Benzoate + Orthophosphate (R01421, EC 3.6.1.7). Catalysed by acylphosphatase: RPC_3350.
* 4-Hydroxybenzoate => 4-Hydroxybenzoyl-CoA. ATP + 4-Hydroxybenzoate + CoA <=> AMP + Diphosphate + 4-Hydroxybenzoyl-CoA (R01300, EC 6.2.1.27). Catalysed by 4-hydroxybenzoate-CoA ligase: RPC_1016.
* 4-Hydroxybenzoyl-CoA => Benzoyl-CoA. 4-Hydroxybenzoyl-CoA + Reduced ferredoxin <=> Benzoyl-CoA + Oxidized ferredoxin + H2O (R05316, EC 1.1.7.1). Catalysed by 4-hydroxybenzoyl-CoA reductase subunit gamma: RPC_1015; 4-hydroxybenzoyl-CoA reductase subunit alpha: RPC_1014; 4-hydroxybenzoyl-CoA reductase subunit beta: RPC_1013.
* Benzoate => Benzoyl-CoA. ATP + Benzoate + CoA <=> AMP + Diphosphate + Benzoyl-CoA (R01422, EC 6.2.1.25). Catalysed by 4-hydroxybenzoate-CoA ligase: RPC_1016; benzoate-CoA ligase: RPC_1025.
* 4-Hydroxyphenylglyoxylate => 4-Hydroxybenzaldehyde. 4-Hydroxyphenylglyoxylate <=> 4-Hydroxybenzaldehyde + CO2 (R02672, EC 4.1.1.7). Catalysed by benzoylformate decarboxylase: RPC_1191.
* alpha-Oxo-benzeneacetic acid => Benzaldehyde. alpha-Oxo-benzeneacetic acid <=> Benzaldehyde + CO2 (R01764, EC 4.1.1.7). Catalysed by benzoylformate decarboxylase: RPC_1191.
* Phenol => 4-Hydroxybenzoate. 4-Hydroxybenzoate <=> Phenol + CO2 (R01238, EC 4.1.1.61). Catalysed by flavin prenyltransferase: RPC_0842, RPC_4782.
* Crotonoyl-CoA => (S)-3-Hydroxybutanoyl-CoA. (S)-3-Hydroxybutanoyl-CoA <=> Crotonoyl-CoA + H2O (R03026, EC 4.2.1.17). Catalysed by enoyl-CoA hydratase: RPC_1738.
* Benzonitrile => Benzamide. Benzonitrile + H2O <=> Benzamide (R05596, EC 4.2.1.84). Catalysed by nitrile hydratase subunit alpha: RPC_2748; nitrile hydratase subunit beta: RPC_2749.
* Benzamide => Benzoate. Benzamide + H2O <=> Benzoate + Ammonia (R05590, EC 3.5.1.4). Catalysed by amidase: RPC_1671, RPC_3015, RPC_3666.
* 3-Hydroxy-5-oxohexanoate => 3-Hydroxy-5-oxohexanoyl-CoA. 3-Hydroxy-5-oxohexanoate + Acetyl-CoA <=> 3-Hydroxy-5-oxohexanoyl-CoA + Acetate (R07832, EC 2.8.3.8). Catalysed by acetate CoA/acetoacetate CoA-transferase alpha subunit: RPC_0637, RPC_0829, RPC_2003; acetate CoA/acetoacetate CoA-transferase beta subunit: RPC_0830, RPC_2004.

Compounds on the reference map, across all species
Catechol; Anthranilate; Phenol; 4-Hydroxybenzoate; Benzoate; 2,3-Dihydroxybenzoate; 3,4-Dihydroxybenzoate; Benzaldehyde; Aniline; p-Benzoquinone; Benzoyl-CoA; Hydroquinone; 4-Aminobenzoate; 3-Hydroxyanthranilate; 4-Hydroxybenzaldehyde; 4-Hydroxy-3-methoxy-benzaldehyde; 4-Nitrophenol; Crotonoyl-CoA; 1,2,3-Trihydroxybenzene; (S)-3-Hydroxybutanoyl-CoA; Gallate; o-Methoxyphenol; (R)-Mandelate; (S)-Mandelate; 2-Aminophenol; alpha-Oxo-benzeneacetic acid; Phloroglucinol; 2-Maleylacetate; 4-Nitrocatechol; Anthraniloyl-CoA; 4-Hydroxyaniline; Hydroxylaminobenzene; Phenolic phosphate; Benzene-1,2,4-triol; 4-Hydroxybenzoyl-CoA; (S)-4-Hydroxymandelate; 4-Nitrophenyl phosphate; 4-Hydroxyphenylglyoxylate; 2-Pyrone-4,6-dicarboxylate; 2-Aminomuconate semialdehyde; (1E)-4-Oxobut-1-ene-1,2,4-tricarboxylate; 4-Carboxy-2-hydroxymuconate semialdehyde; 2-Amino-5-oxocyclohex-1-enecarbonyl-CoA; 3-O-Methylgallate; Benzoyl phosphate; Vanillyl alcohol; 4-Aminobenzenesulfonate; Terephthalate; Parathion; Aminoparathion; Paraoxon; Diethylthiophosphoric acid; Diethylphosphoric acid; Vanillate; 4-Carboxy-4'-sulfoazobenzene; 4-Sulfocatechol; 3-Sulfomuconate; 4-Sulfolactone; Dihydrophloroglucinol; Nitrobenzene; Nitrosobenzene; 2-Hydroxy-1,4-benzoquinone; (R)-Mandelamide; 1,4-Cyclohexanedione; Benzonitrile; Benzamide; Syringic acid; 3-Nitrophenol; 3-Hydroxyaminophenol; Aminohydroquinone; Phenylboronic acid; o-Nitrobenzoate; o-Hydroxylaminobenzoate; Cyclopropanecarboxylate; Cyclopropanecarboxyl-CoA; 3-Hydroxy-5-oxohexanoate; 3-Hydroxy-5-oxohexanoyl-CoA; Thiobenzamide; Thiobenzamide S-oxide; Thiobenzamide S,S-dioxide; 5-Carboxyvanillic acid; 4-Carboxy-2-hydroxy-6-methoxy-6-oxohexa-2,4-dienoate; 5,5'-Dehydrodivanillate; 2,2',3-Trihydroxy-3'-methoxy-5,5'-dicarboxybiphenyl; 4-[2-(5-Carboxy-2-hydroxy-3-methoxyphenyl)-2-oxoethylidene]-2-hydroxy-2-pentenedioate; 4-Aminocatechol

This pathway is Aminobenzoate degradation - Rhodopseudomonas palustris BisB18.
KEGG pathway rpc00627
Class: Metabolism > Xenobiotics biodegradation and metabolism

Related pathways
* Benzoate degradation; Tryptophan metabolism
